LPS lipid A biosynthesis in Candidatus Avelusimicrobium gallicola

Class: Bacterial outer membrane biogenesis. Proteins placed by automatic annotation (unreviewed entries).

Member: UDP-N-acetylglucosamine diphosphorylase (EC 2.7.7.23); glucosamine-1-phosphate N-acetyltransferase (EC 2.3.1.157). Genes: glmU (B5F75_02220, A0A1Y4DQH0)
  N-acetyl-alpha-D-glucosamine 1-phosphate + UTP + H(+) = UDP-N-acetyl-alpha-D-glucosamine + diphosphate [RHEA:13509]
  alpha-D-glucosamine 1-phosphate + acetyl-CoA = N-acetyl-alpha-D-glucosamine 1-phosphate + CoA + H(+) [RHEA:13725]
Member: UDP-3-O-(3-hydroxymyristoyl)glucosamine N-acyltransferase (EC 2.3.1.191). Genes: lpxD (B5F75_06335, A0A1Y4DCB9)
  a UDP-3-O-[(3R)-3-hydroxyacyl]-alpha-D-glucosamine + a (3R)-hydroxyacyl-[ACP] = a UDP-2-N,3-O-bis[(3R)-3-hydroxyacyl]-alpha-D-glucosamine + holo-[ACP] + H(+) [RHEA:53836]
